A KEGG organism pathway
Organism: Bordetella genomosp. 8 (Prokaryotes > Bacteria > Betaproteobacteria > Bordetella)
Projected from a reference pathway through KEGG orthologs, so not all of it need apply to this organism.

Genes
  CAL12_17920: 16S ribosomal RNA [K01977]
  CAL12_19355: 16S ribosomal RNA [K01977]
  CAL12_22515: 16S ribosomal RNA [K01977]
  CAL12_17905: 23S ribosomal RNA [K01980]
  CAL12_19340: 23S ribosomal RNA [K01980]
  CAL12_22500: 23S ribosomal RNA [K01980]
  rrf (CAL12_17900): 5S ribosomal RNA [K01985]
  rrf (CAL12_19335): 5S ribosomal RNA [K01985]
  rrf (CAL12_22495): 5S ribosomal RNA [K01985]
  CAL12_18915: 30S ribosomal protein S1 [K02945]
  CAL12_12115: 30S ribosomal protein S2 [K02967]
  CAL12_27495: 30S ribosomal protein S4 [K02986]
  CAL12_27535: 30S ribosomal protein S5 [K02988]
  CAL12_18285: 30S ribosomal protein S6 [K02990]
  CAL12_27670: 30S ribosomal protein S7 [K02992]
  CAL12_27550: 30S ribosomal protein S8 [K02994]
  CAL12_24745: 30S ribosomal protein S9 [K02996]
  CAL12_27655: 30S ribosomal protein S10 [K02946]
  CAL12_27500: 30S ribosomal protein S11 [K02948]
  CAL12_27675: 30S ribosomal protein S12 [K02950]
  CAL12_27505: 30S ribosomal protein S13 [K02952]
  CAL12_27555: 30S ribosomal protein S14 [K02954]
  CAL12_20915: 30S ribosomal protein S15 [K02956]
  CAL12_09185: 30S ribosomal protein S16 [K02959]
  CAL12_27605: 30S ribosomal protein S17 [K02961]
  CAL12_18275: 30S ribosomal protein S18 [K02963]
  CAL12_27630: 30S ribosomal protein S19 [K02965]
  CAL12_17475: 30S ribosomal protein S20 [K02968]
  CAL12_09285: 30S ribosomal protein S21 [K02970]
  CAL12_27760: 50S ribosomal protein L1 [K02863]
  CAL12_27635: 50S ribosomal protein L2 [K02886]
  CAL12_27650: 50S ribosomal protein L3 [K02906]
  CAL12_27645: 50S ribosomal protein L4 [K02926]
  CAL12_27560: 50S ribosomal protein L5 [K02931]
  CAL12_27545: 50S ribosomal protein L6 [K02933]
  CAL12_18270: 50S ribosomal protein L9 [K02939]
  CAL12_27755: 50S ribosomal protein L10 [K02864]
  CAL12_27765: 50S ribosomal protein L11 [K02867]
  CAL12_27750: 50S ribosomal protein L7/L12 [K02935]
  CAL12_24750: 50S ribosomal protein L13 [K02871]
  CAL12_27570: 50S ribosomal protein L14 [K02874]
  CAL12_27525: 50S ribosomal protein L15 [K02876]
  CAL12_27615: 50S ribosomal protein L16 [K02878]
  CAL12_27485: 50S ribosomal protein L17 [K02879]
  CAL12_27540: 50S ribosomal protein L18 [K02881]
  CAL12_18710: 50S ribosomal protein L19 [K02884]
  CAL12_09925: 50S ribosomal protein L20 [K02887]
  CAL12_01785: 50S ribosomal protein L21 [K02888]
  CAL12_27625: 50S ribosomal protein L22 [K02890]
  CAL12_27640: 50S ribosomal protein L23 [K02892]
  CAL12_27565: 50S ribosomal protein L24 [K02895]
  CAL12_02805: 50S ribosomal protein L25/general stress protein Ctc [K02897]
  CAL12_01780: 50S ribosomal protein L27 [K02899]
  CAL12_08785: 50S ribosomal protein L28 [K02902]
  CAL12_27610: 50S ribosomal protein L29 [K02904]
  CAL12_27530: 50S ribosomal protein L30 [K02907]
  CAL12_18625: 50S ribosomal protein L31 [K02909]
  CAL12_08345: 50S ribosomal protein L32 [K02911]
  CAL12_08780: 50S ribosomal protein L33 [K02913]
  CAL12_27980: 50S ribosomal protein L34 [K02914]
  CAL12_09920: 50S ribosomal protein L35 [K02916]
  CAL12_27510: 50S ribosomal protein L36 [K02919]

The pathway described above: Ribosome - Bordetella genomosp. 8
KEGG pathway bgv03010
Class: Genetic Information Processing > Translation
